Tryptophan metabolism in Leucobacter sp.
Subsystem of Leucobacter sp. isolate H4 (Dengtongchu/Genome-metabolic-model), a genome-scale metabolic model of Leucobacter sp.. It holds 4 reactions and 5 genes.
The model file names no subsystems; reactions are grouped by the subsystem or pathway that their identifiers have in BiGG, VMH, KEGG or MetaCyc, so a group may be only a fragment of its pathway.

- H+ + L-Tryptophan → CO2 + Tryptamine cytosol in the cytosol. L-Tryptophan decarboxy-lyase (EC 4.1.1.28), no gene assigned.
- H2O + O2 + Tryptamine cytosol → Hydrogen peroxide + Indole 3 acetaldehyde + Ammonium in the cytosol. Tryptamine:oxygen oxidoreductase(deaminating)(flavin-containing) (EC 1.4.3.21, 1.4.3.22, 1.4.3.4, 1.4.3.5, 1.4.3.6, 1.5.3.17), encoded by XPP26152_1.
- H2O + Indole 3 acetaldehyde + NAD+ → 2 H+ + Indole 3 acetate + NADH in the cytosol. Aldehyde dehydrogenase (indole-3-acetaldehyde, NAD) (EC 1.2.1.3), encoded by XPP26215_1 or XPP26381_1 or XPP27534_1 or XPP27807_1.
- 2 Oxoadipate + CoA + NAD+ → CO2 + Glutaryl-CoA mitochondria + NADH in the cytosol. ODH2E, no gene assigned.

Genes: XPP26215_1, XPP26381_1, XPP27534_1, XPP27807_1, XPP26152_1